Organism: Physcomitrium patens
Source: MapMan bin assignment (MapMan store resource 542)

Genes assigned to this bin (12):
pp3c11_5120v3.1, pp3c12_14480v3.1, pp3c14_10640v3.1, pp3c15_12980v3.1, pp3c15_12990v3.1, pp3c15_13020v3.1, pp3c15_13040v3.1, pp3c17_16260v3.1, pp3c3_18710v3.1, pp3c3_18720v3.1, pp3c4_10250v3.1, pp3c7_26600v3.1

MapMan bin: Enzyme classification > EC_1 oxidoreductases > EC_1.13 oxidoreductase acting on single donor with incorporation of molecular oxygen (oxygenase)
Identifier: 50.1.12
Parent bin: Enzyme classification > EC_1 oxidoreductases
